L-proline degradation into L-glutamate in Pleurotus ostreatus

Class: Amino-acid degradation. Proteins placed by automatic annotation (unreviewed entries).

Sub-pathway: L-glutamate from L-proline
Step 2 of 2: L-glutamate gamma-semialdehyde dehydrogenase (EC 1.2.1.88). Genes: PUT2 (PC9H_004605, A0A8H6ZZ80)
  L-glutamate 5-semialdehyde + NAD(+) + H2O = L-glutamate + NADH + 2 H(+) [RHEA:30235]
